Glycolysis / Gluconeogenesis in Crocinitomix catalasitica ATCC 23190
Subsystem of EMBL GEMs Crocinitomix catalasitica ATCC 23190, a genome-scale metabolic model of Crocinitomix catalasitica ATCC 23190. It holds 19 reactions and 23 genes.
The model file names no subsystems; reactions are grouped by the subsystem or pathway that their identifiers have in BiGG, VMH, KEGG or MetaCyc, so a group may be only a fragment of its pathway.

1. Alcohol dehydrogenase (ethanol, NADP), EC 1.1.1.1, 1.1.1.184, 1.1.1.2
   Ethanol + NADP+ ⇌ Acetaldehyde + H+ + NADPH  (cytosol)

2. Enolase, EC 4.2.1.11
   D-Glycerate 2-phosphate ⇌ H2O + Phosphoenolpyruvate  (cytosol)
   Genes: WP_027421036.1

3. Pyruvate kinase, EC 2.7.1.40
   ADP + H+ + Phosphoenolpyruvate → ATP + Pyruvate  (cytosol)
   Genes: WP_027418775.1 or WP_027421456.1

4. L-lactate dehydrogenase, EC 1.1.1.27
   L-Lactate + NAD+ ⇌ H+ + NADH + Pyruvate  (cytosol)
   Genes: WP_027419620.1

5. Pyruvate dehydrogenase, EC 2.3.1.12
   CoA + NAD+ + Pyruvate → Acetyl-CoA + CO2 + NADH  (cytosol)
   Genes: WP_027418856.1 and WP_027421000.1 and WP_027421001.1 and WP_027421549.1

6. Glycine-cleavage complex, EC 1.8.1.4
   NAD+ + Dihydrolipolprotein → H+ + NADH + Lipoylprotein  (cytosol)
   Genes: WP_027419378.1 or WP_027421549.1

7. Hexokinase (D-glucose:ATP), EC 2.7.1.2
   ATP + D-Glucose → ADP + D-Glucose 6-phosphate + H+  (cytosol)
   Genes: WP_027420224.1

8. PEPCK re, EC 4.1.1.32
   GTP + Oxaloacetate → CO2 + GDP + Phosphoenolpyruvate  (cytosol)
   Genes: WP_027419409.1

9. Phosphoglycerate mutase, EC 5.4.2.12
   D-Glycerate 2-phosphate ⇌ 3-Phospho-D-glycerate  (cytosol)
   Genes: WP_027418639.1 or WP_035841935.1

10. Phosphoglycerate kinase, EC 2.7.2.3
   3-Phospho-D-glycerate + ATP ⇌ 3-Phospho-D-glyceroyl phosphate + ADP  (cytosol)
   Genes: WP_027421007.1

11. Glyceraldehyde-3-phosphate dehydrogenase, EC 1.2.1.59
   Glyceraldehyde 3-phosphate + NAD+ + Phosphate ⇌ 3-Phospho-D-glyceroyl phosphate + H+ + NADH  (cytosol)
   Genes: WP_027418488.1 or WP_027418613.1 or WP_027419971.1

12. Glyceraldehyde-3-phosphate dehydrogenase (NAD(P)+) (phosphorylating), EC 1.2.1.59
   3-Phospho-D-glyceroyl phosphate + H+ + NADPH → Glyceraldehyde 3-phosphate + NADP+ + Phosphate  (cytosol)
   Genes: WP_027418488.1

13. Fructose-bisphosphate aldolase, EC 4.1.2.13
   D-Fructose 1,6-bisphosphate ⇌ Dihydroxyacetone phosphate + Glyceraldehyde 3-phosphate  (cytosol)
   Genes: WP_027419888.1

14. Triose-phosphate isomerase, EC 5.3.1.1
   Dihydroxyacetone phosphate ⇌ Glyceraldehyde 3-phosphate  (cytosol)
   Genes: WP_027420817.1 or WP_027421007.1

15. Fructose-bisphosphatase, EC 3.1.3.11
   D-Fructose 1,6-bisphosphate + H2O → D-Fructose 6-phosphate + Phosphate  (cytosol)
   Genes: WP_027419104.1

16. Phosphofructokinase, EC 2.7.1.11
   ATP + D-Fructose 6-phosphate → ADP + D-Fructose 1,6-bisphosphate + H+  (cytosol)
   Genes: WP_027421554.1

17. Glycogen phosphorylase
   Glycogen + Phosphate → D-Glucose 1-phosphate  (cytosol)

18. Glucose-1-phosphate adenylyltransferase, EC 2.7.7.27
   ATP + D-Glucose 1-phosphate + H+ → ADPglucose + Diphosphate  (cytosol)

19. Glycogen synthase (ADPGlc), EC 2.4.1.21
   ADPglucose → ADP + Glycogen + H+  (cytosol)
   Genes: WP_027418770.1 or WP_027419381.1

Genes: WP_027421036.1, WP_027419888.1, WP_027419104.1, WP_027418488.1, WP_027418613.1, WP_027419971.1, WP_027419378.1, WP_027421549.1, WP_027418770.1, WP_027419381.1, WP_027420224.1, WP_027419620.1, WP_027418856.1, WP_027421000.1, WP_027421001.1, WP_027419409.1, WP_027421554.1, WP_027421007.1, WP_027418639.1, WP_035841935.1, WP_027418775.1, WP_027421456.1, WP_027420817.1